Cell cycle organisation > cell cycle control > cyclin-dependent regulation > cyclin-dependent protein kinase complex
Cardamine hirsuta, MapMan bin assignment (PLAZA 5.0)

Identifier: 13.1.1.2
Parent bin: Cell cycle organisation > cell cycle control > cyclin-dependent regulation
Child terms with annotated genes: Cell cycle organisation > cell cycle control > cyclin-dependent regulation > cyclin-dependent protein kinase complex > catalytic component CDKA (1); Cell cycle organisation > cell cycle control > cyclin-dependent regulation > cyclin-dependent protein kinase complex > catalytic component CDKB (4); Cell cycle organisation > cell cycle control > cyclin-dependent regulation > cyclin-dependent protein kinase complex > catalytic component CDKC (2); Cell cycle organisation > cell cycle control > cyclin-dependent regulation > cyclin-dependent protein kinase complex > catalytic component CDKD (3); Cell cycle organisation > cell cycle control > cyclin-dependent regulation > cyclin-dependent protein kinase complex > catalytic component CDKE (1); Cell cycle organisation > cell cycle control > cyclin-dependent regulation > cyclin-dependent protein kinase complex > catalytic component CDKF (1); Cell cycle organisation > cell cycle control > cyclin-dependent regulation > cyclin-dependent protein kinase complex > catalytic component CDKG (3); Cell cycle organisation > cell cycle control > cyclin-dependent regulation > cyclin-dependent protein kinase complex > scaffolding component CKS (2)

Cell cycle organisation > cell cycle control > cyclin-dependent regulation > cyclin-dependent protein kinase complex > catalytic component CDKA (1):
- CARHR157500

Cell cycle organisation > cell cycle control > cyclin-dependent regulation > cyclin-dependent protein kinase complex > catalytic component CDKB (4):
- CARHR164080
- CARHR021400
- CARHR133290
- CARHR070090

Cell cycle organisation > cell cycle control > cyclin-dependent regulation > cyclin-dependent protein kinase complex > catalytic component CDKC (2):
CARHR203030, CARHR293810

Cell cycle organisation > cell cycle control > cyclin-dependent regulation > cyclin-dependent protein kinase complex > catalytic component CDKD (3):
- CARHR018630
- CARHR058850
- CARHR066760

Cell cycle organisation > cell cycle control > cyclin-dependent regulation > cyclin-dependent protein kinase complex > catalytic component CDKE (1):
CARHR277490

Cell cycle organisation > cell cycle control > cyclin-dependent regulation > cyclin-dependent protein kinase complex > catalytic component CDKF (1):
- CARHR236710

Cell cycle organisation > cell cycle control > cyclin-dependent regulation > cyclin-dependent protein kinase complex > catalytic component CDKG (3):
- CARHR157260
- CARHR277200
- CARHR060160

Cell cycle organisation > cell cycle control > cyclin-dependent regulation > cyclin-dependent protein kinase complex > scaffolding component CKS (2):
- CARHR120670
- CARHR120680
